A KEGG organism pathway
Organism: Gordonia polyisoprenivorans (Prokaryotes > Bacteria > Actinomycetota > Gordonia)
Derived from the reference map by orthology, which does not show that the pathway is active here.

Reaction sequence 1 (genes listed for only part of it):
1. Toluene => Benzyl alcohol. Benzyl alcohol + 2 Oxidized ferredoxin + H2O <=> Toluene + Oxygen + 2 Reduced ferredoxin + 2 H+ (R02550, EC 1.14.13.-). Catalysed by toluene monooxygenase system protein A: GPOL_c08420; toluene monooxygenase system protein B: GPOL_c08430; toluene monooxygenase system ferredoxin subunit: GPOL_c08460; toluene monooxygenase system protein D: GPOL_c08440; toluene monooxygenase system protein E: GPOL_c08450.
2. Benzyl alcohol => Benzaldehyde. Reaction R01763. No gene is listed for this step.
3. Benzaldehyde => Benzoate. Benzaldehyde + NAD+ + H2O <=> Benzoate + NADH + H+ (R01419, EC 1.2.1.28). Catalysed by benzaldehyde dehydrogenase (NAD): GPOL_c47330.

Further reactions:
  Toluene => 3-Cresol. Toluene + Oxygen + NADPH + H+ <=> 3-Cresol + NADP+ + H2O (R03562, EC 1.14.13.-). Catalysed by toluene monooxygenase system protein A: GPOL_c08420; toluene monooxygenase system protein B: GPOL_c08430; toluene monooxygenase system ferredoxin subunit: GPOL_c08460; toluene monooxygenase system protein D: GPOL_c08440; toluene monooxygenase system protein E: GPOL_c08450.
  3-Cresol => 2,3-Dihydroxytoluene. 3-Cresol + Oxygen + NADPH + H+ <=> 2,3-Dihydroxytoluene + NADP+ + H2O (R03566, EC 1.14.13.7). Catalysed by phenol 2-monooxygenase (NADPH): mphP2 (GPOL_c33240).
  3-Hydroxybenzaldehyde => 3-Hydroxybenzoate. 3-Hydroxybenzaldehyde + NAD+ + H2O <=> 3-Hydroxybenzoate + NADH + H+ (R07667, EC 1.2.1.28). Catalysed by benzaldehyde dehydrogenase (NAD): GPOL_c47330.
  Toluene => 4-Cresol. Toluene + NADH + H+ + Oxygen <=> 4-Cresol + NAD+ + H2O (R05666, EC 1.14.13.236). Catalysed by toluene monooxygenase system protein A: GPOL_c08420; toluene monooxygenase system protein B: GPOL_c08430; toluene monooxygenase system ferredoxin subunit: GPOL_c08460; toluene monooxygenase system protein D: GPOL_c08440; toluene monooxygenase system protein E: GPOL_c08450.
  4-Hydroxybenzaldehyde => 4-Hydroxybenzoate. 4-Hydroxybenzaldehyde + NAD+ + H2O <=> 4-Hydroxybenzoate + NADH + H+ (R01293, EC 1.2.1.28). Catalysed by benzaldehyde dehydrogenase (NAD): GPOL_c47330.
  4-Methylcatechol => 3-Methyl-cis,cis-hexadienedioate. 4-Methylcatechol + Oxygen <=> 3-Methyl-cis,cis-hexadienedioate (R05299, EC 1.13.11.1). Catalysed by catechol 1,2-dioxygenase: catA (GPOL_c38850).

Name of this pathway: Toluene degradation - Gordonia polyisoprenivorans
KEGG pathway gpo00623
Class: Metabolism > Xenobiotics biodegradation and metabolism
